One subsystem of EMBL GEMs Mycoplasma parvum str Indiana, a genome-scale metabolic model of Mycoplasma parvum str Indiana: 4 reactions.
The model file names no subsystems; reactions are grouped by the subsystem or pathway that their identifiers have in BiGG, VMH, KEGG or MetaCyc, so a group may be only a fragment of its pathway.

1. Aminoimidazole riboside transport via diffusion extracellular to periplasm
   Aminoimidazole-riboside [extracellular space] <-> Aminoimidazole-riboside [periplasm]

2. H2O transport via diffusion (extracellular to periplasm)
   H2O [extracellular space] <-> H2O [periplasm]
   Genes: none (spontaneous)

3. Ammonia transport via diffusion (extracellular to periplasm)
   Ammonium [extracellular space] <-> Ammonium [periplasm]
   Genes: none (spontaneous)

4. L-Prolinylglycine transport via diffusion (extracellular to periplasm)
   L-Prolinylglycine [extracellular space] <-> L-Prolinylglycine [periplasm]

Subsystem: Transport, Outer Membrane Porin